Organism: Hyphomonas neptunium ATCC 15444, genome GCF_000013025.1 (Alphaproteobacteria); 1 of 1 orthologous groups of one pathway present.

- Eda, 2-keto-3-deoxy-6-phosphogluconate aldolase (COG0800; EC 4.1.2.14): HNE_RS05885 (WP_011646205.1, 211 aa)
  2-dehydro-3-deoxy-6-phospho-D-gluconate = D-glyceraldehyde 3-phosphate + pyruvate

Pathway or system: Entner-Doudoroff pathway.
